A KEGG organism pathway
Organism: Chryseobacterium balustinum (Prokaryotes > Bacteria > Bacteroidota > Chryseobacterium)
The steps and any description are KEGG's general ones. This genome's genes are matched to them by orthology.
Only part of this genome's gene assignments is listed here.

Reactions
- L-Tyrosine => L-Tyrosyl-tRNA(Tyr). ATP + L-Tyrosine + tRNA(Tyr) <=> AMP + Diphosphate + L-Tyrosyl-tRNA(Tyr) (R02918, EC 6.1.1.1). Catalysed by tyrosyl-tRNA synthetase: EB354_01485, EB354_14570.
- L-Alanine => L-Alanyl-tRNA. ATP + L-Alanine + tRNA(Ala) <=> AMP + Diphosphate + L-Alanyl-tRNA (R03038, EC 6.1.1.7). Catalysed by alanyl-tRNA synthetase: EB354_12225.
- L-Arginine => L-Arginyl-tRNA(Arg). ATP + L-Arginine + tRNA(Arg) <=> AMP + Diphosphate + L-Arginyl-tRNA(Arg) (R03646, EC 6.1.1.19). Catalysed by arginyl-tRNA synthetase: EB354_16325.
- L-Asparagine => L-Asparaginyl-tRNA(Asn). ATP + L-Asparagine + tRNA(Asn) <=> AMP + Diphosphate + L-Asparaginyl-tRNA(Asn) (R03648, EC 6.1.1.22). Catalysed by asparaginyl-tRNA synthetase: EB354_02390.
- L-Cysteine => L-Cysteinyl-tRNA(Cys). ATP + L-Cysteine + tRNA(Cys) <=> AMP + Diphosphate + L-Cysteinyl-tRNA(Cys) (R03650, EC 6.1.1.16). Catalysed by cysteinyl-tRNA synthetase: EB354_17660.
- L-Glutamate => L-Glutamyl-tRNA(Gln). ATP + L-Glutamate + tRNA(Gln) <=> AMP + Diphosphate + L-Glutamyl-tRNA(Gln) (R03651, EC 6.1.1.24). Catalysed by nondiscriminating glutamyl-tRNA synthetase: EB354_21975.
- L-Glutamine => Glutaminyl-tRNA. ATP + L-Glutamine + tRNA(Gln) <=> AMP + Diphosphate + Glutaminyl-tRNA (R03652, EC 6.1.1.18). Catalysed by glutaminyl-tRNA synthetase: EB354_15060.
- Glycine => Glycyl-tRNA(Gly). ATP + Glycine + tRNA(Gly) <=> AMP + Diphosphate + Glycyl-tRNA(Gly) (R03654, EC 6.1.1.14). Catalysed by glycyl-tRNA synthetase: EB354_18905.
- L-Histidine => L-Histidyl-tRNA(His). ATP + L-Histidine + tRNA(His) <=> AMP + Diphosphate + L-Histidyl-tRNA(His) (R03655, EC 6.1.1.21). Catalysed by histidyl-tRNA synthetase: EB354_06385.
- L-Isoleucine => L-Isoleucyl-tRNA(Ile). ATP + L-Isoleucine + tRNA(Ile) <=> AMP + Diphosphate + L-Isoleucyl-tRNA(Ile) (R03656, EC 6.1.1.5). Catalysed by isoleucyl-tRNA synthetase: EB354_21345.
- L-Leucine => L-Leucyl-tRNA. ATP + L-Leucine + tRNA(Leu) <=> AMP + Diphosphate + L-Leucyl-tRNA (R03657, EC 6.1.1.4). Catalysed by leucyl-tRNA synthetase: EB354_22210.
- L-Lysine => L-Lysyl-tRNA. ATP + L-Lysine + tRNA(Lys) <=> AMP + Diphosphate + L-Lysyl-tRNA (R03658, EC 6.1.1.6). Catalysed by lysyl-tRNA synthetase, class II: lysS (EB354_05745).
- L-Methionine => L-Methionyl-tRNA. ATP + L-Methionine + tRNA(Met) <=> AMP + Diphosphate + L-Methionyl-tRNA (R03659, EC 6.1.1.10). Catalysed by methionyl-tRNA synthetase: EB354_10105.
- L-Methionyl-tRNA + 10-Formyltetrahydrofolate <=> Tetrahydrofolate + N-Formylmethionyl-tRNA (R03940, EC 2.1.2.9). Catalysed by methionyl-tRNA formyltransferase: EB354_01010, EB354_02015.
- L-Phenylalanine => L-Phenylalanyl-tRNA(Phe). ATP + L-Phenylalanine + tRNA(Phe) <=> AMP + Diphosphate + L-Phenylalanyl-tRNA(Phe) (R03660, EC 6.1.1.20). Catalysed by phenylalanyl-tRNA synthetase alpha chain: EB354_01530; phenylalanyl-tRNA synthetase beta chain: EB354_12425.
- L-Proline => L-Prolyl-tRNA(Pro). ATP + L-Proline + tRNA(Pro) <=> AMP + Diphosphate + L-Prolyl-tRNA(Pro) (R03661, EC 6.1.1.15). Catalysed by prolyl-tRNA synthetase: EB354_13040.
- L-Threonine => L-Threonyl-tRNA(Thr). ATP + L-Threonine + tRNA(Thr) <=> AMP + Diphosphate + L-Threonyl-tRNA(Thr) (R03663, EC 6.1.1.3). Catalysed by threonyl-tRNA synthetase: thrS (EB354_07805).
- L-Tryptophan => L-Tryptophanyl-tRNA(Trp). ATP + L-Tryptophan + tRNA(Trp) <=> AMP + Diphosphate + L-Tryptophanyl-tRNA(Trp) (R03664, EC 6.1.1.2). Catalysed by tryptophanyl-tRNA synthetase: trpS (EB354_21310).
- L-Valine => L-Valyl-tRNA(Val). ATP + L-Valine + tRNA(Val) <=> AMP + Diphosphate + L-Valyl-tRNA(Val) (R03665, EC 6.1.1.9). Catalysed by valyl-tRNA synthetase: EB354_02460.
- L-Aspartate => L-Aspartyl-tRNA(Asp). tRNA(Asp) + L-Aspartate + ATP <=> L-Aspartyl-tRNA(Asp) + Diphosphate + AMP (R05577, EC 6.1.1.12). Catalysed by aspartyl-tRNA synthetase: aspS (EB354_22315).
- L-Glutamate => L-Glutamyl-tRNA(Glu). tRNA(Glu) + L-Glutamate + ATP <=> L-Glutamyl-tRNA(Glu) + Diphosphate + AMP (R05578, EC 6.1.1.24). Catalysed by nondiscriminating glutamyl-tRNA synthetase: EB354_21975.

Other genes on the map
- EB354_20710: tRNA-Asn [K14220]
- EB354_01940: tRNA-Asp [K14221]

The pathway described above: Aminoacyl-tRNA biosynthesis - Chryseobacterium balustinum
KEGG pathway cbp00970
Class: Genetic Information Processing > Translation
